Organism: Pseudomonas knackmussii B13. Proteins placed by automatic annotation (unreviewed entries).

Sub-pathway: ppGpp from GDP
Step 1 of 1: guanosine-3',5'-bis(diphosphate) 3'-diphosphatase (EC 3.1.7.2). Genes: spoT (PKB_5669, A0A024HQK4)
  guanosine 3',5'-bis(diphosphate) + H2O = GDP + diphosphate + H(+) [RHEA:14253]

Pathway: ppGpp biosynthesis (purine metabolism) in Pseudomonas knackmussii B13.
